EMBL GEMs Haemophilus somnus 2336: Reactions with no subsystem
Organism: Haemophilus somnus 2336
10 reactions and 6 genes.

reaction | equation | compartment | EC | gene rule | PMID
FLDR: Flavodoxin reductase (NADPH) | H+ + Nicotinamide adenine dinucleotide phosphate - reduced + Flavodoxin (oxidized) - obsolete → Nicotinamide adenine dinucleotide phosphate + Flavodoxin (reduced) - obsolete | cytosol | 1.19.1.1, 1.19.1. | - | -
GRXR: Glutaredoxin reductase | Glutaredoxin (oxidized) + 2 Reduced glutathione → Glutaredoxin (reduced) + Oxidized glutathione | cytosol | 1.8.4.2 | HSM_RS04900 [WP_011608754_1] or grxD [WP_012340652_1] or HSM_RS09950 [WP_012341008_1] | -
SCYSSL_1: SCYSSL | 2 Reduced glutathione + S-Sulfo-L-cysteine ⇌ L-Cysteine + Oxidized glutathione + H+ + Sulfite | cytosol | - | - | -
SHSL1_1: O succinylhomoserine lyase  L cysteine | L-Cysteine + O-Succinyl-L-homoserine → H+ + Succinate + L Cystathionine | cytosol | - | HSM_RS01435 [WP_012341145_1] | -
CYSTGL_1: Cystathionine g lyase | H2O + L Cystathionine → 2-Oxobutanoate + L-Cysteine + Ammonium | cytosol | - | - | -
Growth: Biomass reaction | 0.000215957 10-Formyltetrahydrofolate + 0.497466 L-Alanine + 0.000215957 S-Adenosyl-L-methionine + 0.286451 L-Arginine + 0.233442 L-Asparagine + 0.233442 L-Aspartate + 52.4155 ATP + 0.00504062 Calcium + 0.00504062 Chloride + 0.000557809 Coenzyme A + 9.68419e-05 Co2+ + 0.129292 CTP + 0.000686609 Cu2+ + 0.0886878 L-Cysteine + 0.0253397 DATP + 0.0261638 DCTP + 0.0261638 DGTP + 0.0253397 DTTP + 0.000215957 Flavin adenine dinucleotide oxidized + 0.00650293 Fe2+ + 0.00756142 Fe3+ + 0.254849 L-Glutamine + 0.254849 L-Glutamate + 0.59329 Glycine + 0.208303 GTP + 47.0666 H2O + 0.0917461 L-Histidine + 0.281354 L-Isoleucine + 0.189029 Potassium + 0.436303 L-Leucine + 0.332324 L-Lysine + 0.148832 L-Methionine + 0.00840103 Magnesium + 0.000215957 5,10-Methylenetetrahydrofolate + 0.000669178 Mn2+ + 9.68419e-05 Menaquinol 8 + 0.00177318 Nicotinamide adenine dinucleotide + 0.000432883 Nicotinamide adenine dinucleotide phosphate + 0.179414 L-Phenylalanine + 0.214074 L-Proline + 0.000215957 Pyridoxal 5'-phosphate + 0.000215957 Riboflavin + 0.208977 L-Serine + 0.004201 Sulfate + 0.000215957 5,6,7,8-Tetrahydrofolate + 0.000215957 Thiamine diphosphate + 0.245675 L-Threonine + 0.0550478 L-Tryptophan + 0.133541 L-Tyrosine + 0.0968419 Undecaprenyl-diphospho-N-acetylmuramoyl-(N-acetylglucosamine)-L-ala-D-glu-meso-2,6-diaminopimeloyl-D-ala-D-ala + 0.139553 UTP + 0.409798 L-Valine + 0.000330231 Zinc → 52.2462 ADP + 52.2462 H+ + 52.242 Phosphate + 0.749462 Diphosphate | cytosol | - | - | -
KARA1i: Acetohydroxy acid isomeroreductase | (S)-2-Acetolactate + H+ + Nicotinamide adenine dinucleotide phosphate - reduced → (R)-2,3-Dihydroxy-3-methylbutanoate + Nicotinamide adenine dinucleotide phosphate | cytosol | 1.1.1.86 | ilvC [WP_012340927_1] | -
POR_2: Pyruvate synthase | Coenzyme A + Pyruvate + Ferredoxin (oxidized form 4:2) ⇌ Acetyl-CoA + CO2 + H+ + Ferredoxin (reduced form 4:2) | cytosol | - | - | -
PPTHpp: Phosphonate hydrogenase (periplasm) | H2O + Phosphonate → H2 + Phosphate | periplasm | - | - | -
XYLI2i: Xylose isomerase | D-Fructose → D-Glucose | cytosol | 5.3.1.5 | xylA [WP_012341741_1] | -